DUMP biosynthesis in Pseudidiomarina homiensis

Class: Pyrimidine metabolism. Proteins placed by automatic annotation (unreviewed entries).

Sub-pathway: dUMP from dCTP (dUTP route)
Step 1 of 2: dCTP deaminase (EC 3.5.4.13). Genes: dcd (CWI70_02265, A0A432Y3Y8)
  dCTP + H2O + H(+) = dUTP + NH4(+) [RHEA:22680]
